D-tagatose 6-phosphate degradation in Streptococcus hillyeri

Class: Carbohydrate metabolism. Proteins placed by automatic annotation (unreviewed entries).

Sub-pathway: D-glyceraldehyde 3-phosphate and glycerone phosphate from D-tagatose 6-phosphate
Step 1 of 2: tagatose-6-phosphate kinase (EC 2.7.1.144). Genes: pfkB (EAF07_01630, A0A3L9DTF4), lacC (EAF07_00375, A0A3L9E231)
  D-tagatofuranose 6-phosphate + ATP = D-tagatofuranose 1,6-bisphosphate + ADP + H(+) [RHEA:12420]
Step 2 of 2: tagatose-bisphosphate aldolase (EC 4.1.2.40). Genes: lacD (EAF07_00380, A0A3L9DVC3)
  D-tagatofuranose 1,6-bisphosphate = D-glyceraldehyde 3-phosphate + dihydroxyacetone phosphate [RHEA:22948]
